Organism: Pseudidiomarina aquimaris. Proteins placed by automatic annotation (unreviewed entries).

Sub-pathway: IMP from 5-formamido-1-(5-phospho-D-ribosyl)imidazole-4-carboxamide
Step 1 of 1: IMP cyclohydrolase (EC 3.5.4.10); phosphoribosylaminoimidazolecarboxamide formyltransferase (EC 2.1.2.3). Genes: purH (CWE21_05940, A0A432XHX0)
  IMP + H2O = 5-formamido-1-(5-phospho-D-ribosyl)imidazole-4-carboxamide [RHEA:18445]
  (6R)-10-formyltetrahydrofolate + 5-amino-1-(5-phospho-beta-D-ribosyl)imidazole-4-carboxamide = 5-formamido-1-(5-phospho-D-ribosyl)imidazole-4-carboxamide + (6S)-5,6,7,8-tetrahydrofolate [RHEA:22192]

Sub-pathway: N(1)-(5-phospho-D-ribosyl)glycinamide from 5-phospho-alpha-D-ribose 1-diphosphate
Step 1 of 2: amidophosphoribosyltransferase (EC 2.4.2.14). Genes: purF (CWE21_07675, A0A432XG71)
  5-phospho-beta-D-ribosylamine + L-glutamate + diphosphate = 5-phospho-alpha-D-ribose 1-diphosphate + L-glutamine + H2O [RHEA:14905]
Step 2 of 2: phosphoribosylamine--glycine ligase (EC 6.3.4.13). Genes: purD (CWE21_05950, A0A432XH52)
  5-phospho-beta-D-ribosylamine + glycine + ATP = N(1)-(5-phospho-beta-D-ribosyl)glycinamide + ADP + phosphate + H(+) [RHEA:17453]

Sub-pathway: N(2)-formyl-N(1)-(5-phospho-D-ribosyl)glycinamide from N(1)-(5-phospho-D-ribosyl)glycinamide (10-formyl THF route)
Step 1 of 1: phosphoribosylglycinamide formyltransferase 1 (EC 2.1.2.2). Genes: purN (CWE21_05435, A0A432XJC2)
  N(1)-(5-phospho-beta-D-ribosyl)glycinamide + (6R)-10-formyltetrahydrofolate = N(2)-formyl-N(1)-(5-phospho-beta-D-ribosyl)glycinamide + (6S)-5,6,7,8-tetrahydrofolate + H(+) [RHEA:15053]

Sub-pathway: 5-amino-1-(5-phospho-D-ribosyl)imidazole from N(2)-formyl-N(1)-(5-phospho-D-ribosyl)glycinamide
Step 1 of 2: phosphoribosylformylglycinamidine synthase (EC 6.3.5.3). Genes: purL (CWE21_08940, A0A432XF83)
  N(2)-formyl-N(1)-(5-phospho-beta-D-ribosyl)glycinamide + L-glutamine + ATP + H2O = 2-formamido-N(1)-(5-O-phospho-beta-D-ribosyl)acetamidine + L-glutamate + ADP + phosphate + H(+) [RHEA:17129]
Step 2 of 2: phosphoribosylformylglycinamidine cyclo-ligase (EC 6.3.3.1). Genes: purM (CWE21_05440, A0A432XJK5)
  2-formamido-N(1)-(5-O-phospho-beta-D-ribosyl)acetamidine + ATP = 5-amino-1-(5-phospho-beta-D-ribosyl)imidazole + ADP + phosphate + H(+) [RHEA:23032]

Sub-pathway: 5-amino-1-(5-phospho-D-ribosyl)imidazole-4-carboxylate from 5-amino-1-(5-phospho-D-ribosyl)imidazole (N5-CAIR route)
Step 1 of 2: 5-(carboxyamino)imidazole ribonucleotide synthase (EC 6.3.4.18). Genes: purK (CWE21_09955, A0A432XE54)
  5-amino-1-(5-phospho-beta-D-ribosyl)imidazole + hydrogencarbonate + ATP = 5-carboxyamino-1-(5-phospho-D-ribosyl)imidazole + ADP + phosphate + 2 H(+) [RHEA:19317]
Step 2 of 2: 5-(carboxyamino)imidazole ribonucleotide mutase (EC 5.4.99.18). Genes: purE (CWE21_09960, A0A432XED5)
  5-carboxyamino-1-(5-phospho-D-ribosyl)imidazole + H(+) = 5-amino-1-(5-phospho-D-ribosyl)imidazole-4-carboxylate [RHEA:13193]

Sub-pathway: 5-amino-1-(5-phospho-D-ribosyl)imidazole-4-carboxamide from 5-amino-1-(5-phospho-D-ribosyl)imidazole-4-carboxylate
Step 1 of 2: phosphoribosylaminoimidazolesuccinocarboxamide synthase (EC 6.3.2.6). Genes: purC (CWE21_00240, A0A432XPD1)
  5-amino-1-(5-phospho-D-ribosyl)imidazole-4-carboxylate + L-aspartate + ATP = (2S)-2-[5-amino-1-(5-phospho-beta-D-ribosyl)imidazole-4-carboxamido]succinate + ADP + phosphate + 2 H(+) [RHEA:22628]
Step 2 of 2: adenylosuccinate lyase (EC 4.3.2.2). Genes: CWE21_01840 (A0A432XQG5)
  N(6)-(1,2-dicarboxyethyl)-AMP = fumarate + AMP [RHEA:16853]
  (2S)-2-[5-amino-1-(5-phospho-beta-D-ribosyl)imidazole-4-carboxamido]succinate = 5-amino-1-(5-phospho-beta-D-ribosyl)imidazole-4-carboxamide + fumarate [RHEA:23920]

Pathway: IMP biosynthesis via de novo pathway (purine metabolism) in Pseudidiomarina aquimaris.
